AGORA2 Peptostreptococcus anaerobius 653 L: Lysine metabolism
Organism: Peptostreptococcus anaerobius 653 L
10 reactions and 10 genes.
Reactions are grouped by the subsystem they have in other AGORA2 strains.

- 2-Oxoglutarate + N6-Acetyl-LL-2,6-diaminoheptanedioate <=> N Acetyl L 2 amino 6 oxopimelate + L-glutamate in the cytoplasm. Acetyl-L,L-diaminopimelate aminotransferase (EC 2.6.1.-), encoded by 596329.3.324.peg.
- LL-2,6-Diaminoheptanedioate + 2-Oxoglutarate <=> L-glutamate + Water + proton + 2,3,4,5-Tetrahydrodipicolinate in the cytoplasm. L,L-diaminopimelate aminotransferase (EC 2.6.1.83), encoded by 596329.3.323.peg.
- 4-hydroxy-tetrahydrodipicolinate + proton + Nicotinamide adenine dinucleotide - reduced <=> Water + Nicotinamide adenine dinucleotide + 2,3,4,5-Tetrahydrodipicolinate in the cytoplasm. 4-hydroxy-tetrahydrodipicolinate reductase, encoded by 596329.3.693.peg.
- Water + Lysopine + Nicotinamide adenine dinucleotide phosphate <=> proton + L-lysine + Nicotinamide adenine dinucleotide phosphate - reduced + Pyruvate in the cytoplasm. N2-(D-1-carboxylethyl)-L-lysine:NADP+ oxidoreductase (L-lysine-forming), encoded by proC [HMPREF0631_RS03290] or proC [WP_002843411.1].
- proton + L-lysine => 1,5-Diaminopentane + Carbon dioxide in the cytoplasm. lysine decarboxylase (EC 4.1.1.18), encoded by HMPREF0631_RS03345.
- L-Aspartate 4-semialdehyde + Pyruvate <=> 4-hydroxy-tetrahydrodipicolinate + Water + proton in the cytoplasm. 4-hydroxy-tetrahydrodipicolinate synthase, encoded by 596329.3.462.peg.
- Water + N6-Acetyl-LL-2,6-diaminoheptanedioate <=> LL-2,6-Diaminoheptanedioate + Acetate in the cytoplasm. N-acetyl-L,L-diaminopimelate deacetylase (EC 3.5.1.47), encoded by 596329.3.325_18.peg.
- LL-2,6-Diaminoheptanedioate <=> meso-2,6-Diaminoheptanedioate in the cytoplasm. diaminopimelate epimerase (EC 5.1.1.7), encoded by alr [HMPREF0631_RS01690].
- meso-2,6-Diaminoheptanedioate + proton => Carbon dioxide + L-lysine in the cytoplasm. diaminopimelate decarboxylase (EC 4.1.1.20), encoded by lysA [HMPREF0631_RS01695] or lysA [WP_002843067.1].
- Acetyl-CoA + 2-Oxoglutarate + Water => Coenzyme A + proton + Homocitrate in the cytoplasm. homocitrate synthase (EC 2.3.3.14), encoded by nifV [HMPREF0631_RS00010] or nifV [WP_002842477.1].